Organism: Microcystis aeruginosa NIES-843, genome GCF_000010625.1 (Cyanobacteriota); 6 of 8 orthologous groups of one pathway present.

- UbiE, Ubiquinone/menaquinone biosynthesis C-methylase UbiE/MenG (COG2226): MAE_RS02840 (WP_012264240.1, 219 aa), MAE_RS04245 (WP_041803792.1, 207 aa), MAE_RS04435 (WP_002763796.1, 324 aa), MAE_RS07740 (WP_012265085.1, 308 aa), MAE_RS09795 (WP_012265431.1, 272 aa), MAE_RS10870 (WP_012265614.1, 280 aa), MAE_RS11715 (WP_002756909.1, 218 aa), MAE_RS13715 (WP_012266122.1, 327 aa), MAE_RS14155 (WP_012266201.1, 316 aa), MAE_RS14635 (WP_041804137.1, 258 aa), MAE_RS15990 (WP_012266503.1, 264 aa), MAE_RS16360 (WP_012266578.1, 232 aa), MAE_RS16665 (WP_012266628.1, 2787 aa), MAE_RS16675 (WP_012266631.1, 3487 aa), MAE_RS16685 (WP_012266632.1, 2631 aa), MAE_RS16700 (WP_002797063.1, 311 aa), MAE_RS17895 (WP_002795748.1, 250 aa), MAE_RS26165 (WP_012268166.1, 262 aa), MAE_RS26185 (WP_012268171.1, 4724 aa)
- CypX, Cytochrome P450 (COG2124; EC 1.14.14.46): MAE_RS09855 (WP_012265440.1, 461 aa), MAE_RS21200 (WP_002797232.1, 434 aa)
  a C2-C8-saturated long-chain fatty acyl-[ACP] + 2 reduced [flavodoxin] + 3 O2 = 6-carboxyhexanoyl-[ACP] + a fatty aldehyde + 2 oxidized [flavodoxin] + 3 H2O + 3 H(+)
- BioF, 7-keto-8-aminopelargonate synthetase (COG0156; EC 2.3.1.47): MAE_RS09255 (WP_002736994.1, 440 aa), MAE_RS17475 (WP_002747137.1, 385 aa)
  6-carboxyhexanoyl-[ACP] + L-alanine + H(+) = (8S)-8-amino-7-oxononanoate + holo-[ACP] + CO2
- BioD, Dethiobiotin synthetase (COG0132; EC 6.3.3.3): MAE_RS22025 (WP_012267503.1, 224 aa)
  (7R,8S)-7,8-diammoniononanoate + CO2 + ATP = (4R,5S)-dethiobiotin + ADP + phosphate + 3 H(+)
- BioB, Biotin synthase (COG0502; EC 2.8.1.6): MAE_RS00080 (WP_012263790.1, 364 aa)
  (4R,5S)-dethiobiotin + (sulfur carrier)-SH + 2 reduced [2Fe-2S]-[ferredoxin] + 2 S-adenosyl-L-methionine = (sulfur carrier)-H + biotin + 2 5'-deoxyadenosine + 2 L-methionine + 2 oxidized [2Fe-2S]-[ferredoxin]
- BirA2, Biotin-protein ligase (COG0340; EC 6.3.4.15): MAE_RS05920 (WP_012264763.1, 237 aa)
  biotin + L-lysyl-[protein] + ATP = N(6)-biotinyl-L-lysyl-[protein] + AMP + diphosphate + H(+)
Not found in this genome: BioW (COG1424), BioA (COG0161)

Pathway or system: Biotin biosynthesis.
